7,8-dihydroneopterin triphosphate biosynthesis in Kangiella geojedonensis

Class: Cofactor biosynthesis. Proteins placed by automatic annotation (unreviewed entries).

Sub-pathway: 7,8-dihydroneopterin triphosphate from GTP
Step 1 of 1: GTP cyclohydrolase I (EC 3.5.4.16). Genes: folE2 (TQ33_1077, A0A0F6RC20), folE (TQ33_0789, A0A0F6TPR4)
  GTP + H2O = 7,8-dihydroneopterin 3'-triphosphate + formate + H(+) [RHEA:17473]
